Organism: Hornefia porci. Proteins placed by automatic annotation (unreviewed entries).

Other members. Genes: BHK98_00095 (A0A1Q9JL32)

Pathway: alginate biosynthesis (glycan biosynthesis) in Hornefia porci.
